Glutathione metabolism - Streptomyces glycanivorans
KEGG pathway sgly00480
Organism: Streptomyces glycanivorans (Prokaryotes > Bacteria > Actinomycetota > Streptomyces)
Projected from a reference pathway through KEGG orthologs, so not all of it need apply to this organism.
Only part of this genome's gene assignments is listed here.
Class: Metabolism > Metabolism of other amino acids

## Reactions
L-Glutamate => gamma-L-Glutamyl-L-cysteine. ATP + L-Glutamate + L-Cysteine <=> ADP + Orthophosphate + gamma-L-Glutamyl-L-cysteine (R00894, EC 6.3.2.2). Catalysed by glutamate---cysteine ligase: egtA (P8A20_02070).
Cys-Gly => Glycine + L-Cysteine. Cys-Gly + H2O <=> L-Cysteine + Glycine (R00899, EC 3.4.11.2). Catalysed by aminopeptidase N: pepN (P8A20_23920), pepN (P8A20_23945), pepN (P8A20_27685).
R-S-Cysteinylglycine => S-Substituted L-cysteine + Glycine. R-S-Cysteinylglycine + H2O <=> S-Substituted L-cysteine + Glycine (R04951, EC 3.4.11.2). Catalysed by aminopeptidase N: pepN.
NADP+ => NADPH. 6-Phospho-D-gluconate + NADP+ <=> D-Ribulose 5-phosphate + CO2 + NADPH + H+ (R01528, EC 1.1.1.44). Catalysed by 6-phosphogluconate dehydrogenase: gndA (P8A20_02480), gnd (P8A20_18165).
NADP+ => NADPH. beta-D-Glucose 6-phosphate + NADP+ <=> D-Glucono-1,5-lactone 6-phosphate + NADPH + H+ (R02736, EC 1.1.1.363, 1.1.1.49). Catalysed by glucose-6-phosphate 1-dehydrogenase: zwf (P8A20_28025).
